Organism: Rattus norvegicus (translated from human by orthology)
Evidence: text mining, prediction, high-throughput screens or automatic expansion of pathway diagrams; not curated as such by hand

Text-mined or predicted regulation:
1. Transcription factors without a cited paper, each regulates transcription of [this gene product]: E2f4, Ets1 [PAZAR, DoRothEA confidence D]

Target: Slu7
Identifier: Q80ZG5
Protein name: Pre-mRNA-splicing factor SLU7